Organism: Streptomyces griseus subsp. griseus NBRC 13350. Proteins placed by automatic annotation (unreviewed entries).

Sub-pathway: 5-phospho-alpha-D-ribose 1-diphosphate from D-ribose 5-phosphate (route I)
Step 1 of 1: ribose-phosphate diphosphokinase (EC 2.7.6.1). Genes: prs (SGR_4383, B1VUI6)
  D-ribose 5-phosphate + ATP = 5-phospho-alpha-D-ribose 1-diphosphate + AMP + H(+) [RHEA:15609]

Pathway: 5-phospho-alpha-D-ribose 1-diphosphate biosynthesis (metabolic intermediate biosynthesis) in Streptomyces griseus subsp. griseus NBRC 13350.
